Pathway: Arginine biosynthesis - Chelonia mydas (green sea turtle)
KEGG pathway cmy00220
Organism: Chelonia mydas (green sea turtle) (Eukaryotes > Animals > Reptiles > Testudines)
Derived from the reference map by orthology, which does not show that the pathway is active here.
Class: Metabolism > Amino acid metabolism

## Urea cycle (module M00029, complete in this genome)
1) Ammonia => Carbamoyl phosphate. 2 ATP + Ammonia + CO2 + H2O <=> 2 ADP + Orthophosphate + Carbamoyl phosphate (R00149, EC 6.3.4.16). Catalysed by carbamoyl-phosphate synthase (ammonia): CPS1 (102943091).
2) Carbamoyl phosphate + L-Ornithine => L-Citrulline. Carbamoyl phosphate + L-Ornithine <=> Orthophosphate + L-Citrulline (R01398, EC 2.1.3.3). Catalysed by ornithine carbamoyltransferase: OTC (102932751).
3) L-Citrulline + L-Aspartate => N-(L-Arginino)succinate. ATP + L-Citrulline + L-Aspartate <=> AMP + Diphosphate + N-(L-Arginino)succinate (R01954, EC 6.3.4.5). Catalysed by argininosuccinate synthase: ASS1 (102944965).
4) N-(L-Arginino)succinate => L-Arginine + Fumarate. N-(L-Arginino)succinate <=> Fumarate + L-Arginine (R01086, EC 4.3.2.1). Catalysed by argininosuccinate lyase: ASL (102940145).
5) L-Arginine => L-Ornithine + Urea. L-Arginine + H2O <=> L-Ornithine + Urea (R00551, EC 3.5.3.1). Catalysed by arginase: ARG1 (102942751), ARG2 (119566422).

## Ornithine-ammonia cycle (module M00978, partly present)
1) Ammonia => L-Glutamine. ATP + L-Glutamate + Ammonia <=> ADP + Orthophosphate + L-Glutamine (R00253, EC 6.3.1.2). Catalysed by glutamine synthetase: 102933212, GLUL (102945184).
2) L-Glutamine => Carbamoyl phosphate. 2 ATP + L-Glutamine + HCO3- + H2O <=> 2 ADP + Orthophosphate + L-Glutamate + Carbamoyl phosphate (R00575, EC 6.3.5.5). Catalysed by carbamoyl-phosphate synthase / aspartate carbamoyltransferase / dihydroorotase: CAD (102941481).
3) Carbamoyl phosphate => L-Citrulline. Reaction R01398 (OTC), as in step 2 of module M00029.
4) L-Citrulline => N-(L-Arginino)succinate. Reaction R01954 (ASS1), as in step 3 of module M00029.
5) N-(L-Arginino)succinate => L-Arginine. Reaction R01086 (ASL), as in step 4 of module M00029.
6) L-Arginine => CO2 + Ammonia. Reaction R13308. No gene is listed for this step.

## Further reactions
- L-Glutamate => N-Acetyl-L-glutamate. Acetyl-CoA + L-Glutamate <=> CoA + N-Acetyl-L-glutamate (R00259, EC 2.3.1.1). Catalysed by N-acetylglutamate synthase: NAGS (102933799).
- N-Acetylornithine => L-Ornithine. N-Acetylornithine + H2O <=> Acetate + L-Ornithine (R00669, EC 3.5.1.14). Catalysed by aminoacylase: ACY1 (102938259).
- L-Glutamate <=> Ammonia. L-Glutamate + NAD+ + H2O <=> 2-Oxoglutarate + Ammonia + NADH + H+ (R00243, EC 1.4.1.3). Catalysed by glutamate dehydrogenase (NAD(P)+): 102931400, GLUD1 (102939542).
- L-Glutamate <=> Ammonia. L-Glutamate + NADP+ + H2O <=> 2-Oxoglutarate + Ammonia + NADPH + H+ (R00248, EC 1.4.1.3). Catalysed by glutamate dehydrogenase (NAD(P)+): 102931400, GLUD1.
- L-Arginine <=> L-Citrulline. 2 L-Arginine + 4 Oxygen + 3 NADPH + 3 H+ <=> 2 Nitric oxide + 2 L-Citrulline + 3 NADP+ + 4 H2O (R00557, EC 1.14.13.39). Catalysed by nitric-oxide synthase, brain: NOS1 (102941829); nitric-oxide synthase, inducible: NOS2 (102946684); nitric-oxide synthase, endothelial: NOS3 (102942806).
- L-Glutamine => Ammonia. L-Glutamine + H2O <=> L-Glutamate + Ammonia (R00256, EC 3.5.1.2, 6.3.5.5). Catalysed by glutaminase: GLS (102934877); carbamoyl-phosphate synthase / aspartate carbamoyltransferase / dihydroorotase: CAD.
- 2-Oxoglutarate => L-Glutamate. L-Alanine + 2-Oxoglutarate <=> Pyruvate + L-Glutamate (R00258, EC 2.6.1.2). Catalysed by alanine transaminase: 102942679, GPT2 (102943990), 119565535, 119565593, 119565594.
- 2-Oxoglutarate => L-Glutamate. L-Aspartate + 2-Oxoglutarate <=> Oxaloacetate + L-Glutamate (R00355, EC 2.6.1.1). Catalysed by aspartate aminotransferase, cytoplasmic: GOT1L1 (102930536), GOT1 (102946627); aspartate aminotransferase, mitochondrial: GOT2 (102940546).

## Modules complete in this genome
- Urea cycle (M00029)
- Arginine biosynthesis, ornithine => arginine (M00844)
